Organism: Pyrococcus furiosus DSM 3638. Proteins placed by automatic annotation (unreviewed entries).

Member: 7-carboxy-7-deazaguanine synthase (EC 4.3.99.3). Genes: queE (PF1277, Q8U1D2)
  6-carboxy-5,6,7,8-tetrahydropterin + H(+) = 7-carboxy-7-carbaguanine + NH4(+) [RHEA:27974]

Pathway: 7-cyano-7-deazaguanine biosynthesis (purine metabolism) in Pyrococcus furiosus DSM 3638.
